L-lysine biosynthesis via AAA pathway in Parasedimentitalea marina

Class: Amino-acid biosynthesis. Proteins placed by automatic annotation (unreviewed entries).

Sub-pathway: L-lysine from L-alpha-aminoadipate (fungal route)
Step 3 of 3: saccharopine dehydrogenase (NAD(+), L-lysine-forming) (EC 1.5.1.7). Genes: EBB79_19195 (A0A3T0N6Y2)
  L-saccharopine + NAD(+) + H2O = L-lysine + 2-oxoglutarate + NADH + H(+) [RHEA:12440]
